Cellulose degradation in Penicillium rubens Wisconsin 54-1255

Class: Glycan metabolism. Proteins placed by automatic annotation (unreviewed entries).

Other members. Genes: Pc12g11110 (B6GWV4), Pc16g08130 (B6H7R5), Pc16g03090 (B6H8X1), Pc18g01940 (B6HCL5), Pc21g13320 (B6HMU2), Pc21g18230 (B6HNV0), Pc22g24240 (B6HQG9)
